L-arginine biosynthesis in Methylorubrum rhodinum

Class: Amino-acid biosynthesis. Proteins placed by automatic annotation (unreviewed entries).

Sub-pathway: N(2)-acetyl-L-ornithine from L-glutamate
Step 1 of 4: amino-acid N-acetyltransferase (EC 2.3.1.1); glutamate N-acetyltransferase (EC 2.3.1.35). Genes: argJ (HNR00_000303, A0A840ZEF5)
  L-glutamate + acetyl-CoA = N-acetyl-L-glutamate + CoA + H(+) [RHEA:24292]
  N(2)-acetyl-L-ornithine + L-glutamate = N-acetyl-L-glutamate + L-ornithine [RHEA:15349]
Step 2 of 4: acetylglutamate kinase (EC 2.7.2.8). Genes: argB (HNR00_001671, A0A840ZJF9)
  N-acetyl-L-glutamate + ATP = N-acetyl-L-glutamyl 5-phosphate + ADP [RHEA:14629]
Step 3 of 4: N-acetyl-gamma-glutamyl-phosphate reductase (EC 1.2.1.38). Genes: argC (HNR00_000130, A0A840ZEG6)
  N-acetyl-L-glutamate 5-semialdehyde + phosphate + NADP(+) = N-acetyl-L-glutamyl 5-phosphate + NADPH + H(+) [RHEA:21588]
Step 4 of 4: acetylornithine transaminase (EC 2.6.1.11). Genes: argD (HNR00_004098, A0A840ZQD4)
  N(2)-acetyl-L-ornithine + 2-oxoglutarate = N-acetyl-L-glutamate 5-semialdehyde + L-glutamate [RHEA:18049]

Sub-pathway: carbamoyl phosphate from bicarbonate
Step 1 of 1: carbamoyl-phosphate synthase (glutamine-hydrolyzing) (EC 6.3.5.5). Genes: carA (HNR00_000358, A0A840ZDG7)
  hydrogencarbonate + L-glutamine + 2 ATP + H2O = carbamoyl phosphate + L-glutamate + 2 ADP + phosphate + 2 H(+) [RHEA:18633]
  L-glutamine + H2O = L-glutamate + NH4(+) [RHEA:15889]
Step 1 of 1: carbamoyl-phosphate synthase (glutamine-hydrolyzing) (EC 6.3.5.5); carbamoyl-phosphate synthase (ammonia) (EC 6.3.4.16). Genes: carB (HNR00_002960, A0A840ZJH4)
  hydrogencarbonate + L-glutamine + 2 ATP + H2O = carbamoyl phosphate + L-glutamate + 2 ADP + phosphate + 2 H(+) [RHEA:18633]
  hydrogencarbonate + NH4(+) + 2 ATP = carbamoyl phosphate + 2 ADP + phosphate + 2 H(+) [RHEA:18029]

Sub-pathway: L-arginine from L-ornithine and carbamoyl phosphate
Step 2 of 3: argininosuccinate synthase (EC 6.3.4.5). Genes: argG (HNR00_001589, A0A840ZIR1)
  L-citrulline + L-aspartate + ATP = 2-(N(omega)-L-arginino)succinate + AMP + diphosphate + H(+) [RHEA:10932]
Step 3 of 3: argininosuccinate lyase (EC 4.3.2.1). Genes: argH (HNR00_000158, A0A840ZCY5)
  2-(N(omega)-L-arginino)succinate = fumarate + L-arginine [RHEA:24020]
